Organism: Zea mays
Source: CornCyc table of 20230103 (computationally predicted pathway/genome database)

Reactions in order:
1. GTP + H2O => H+ + formate + 7,8-dihydroneopterin 3'-triphosphate (EC 3.5.4.16)
   enzyme: GTP cyclohydrolase I, encoded by Zm00001eb067370, Zm00001eb432940
2. 7,8-dihydroneopterin 3'-triphosphate + H2O => H+ + 7,8-dihydroneopterin 3'-phosphate + diphosphate (EC 3.6.1.67)
   no enzyme is linked to this step in the database
3. 7,8-dihydroneopterin 3'-phosphate + H2O => D-erythro-7,8-dihydroneopterin + phosphate (EC 3.6.1)
   no enzyme is linked to this step in the database
4. D-erythro-7,8-dihydroneopterin => glycolaldehyde + 6-(hydroxymethyl)-7,8-dihydropterin (EC 4.1.2.25)
   enzyme: dihydroneopterin aldolase, encoded by Zm00001eb027530, Zm00001eb039720, Zm00001eb039830
5. 6-(hydroxymethyl)-7,8-dihydropterin + ATP => H+ + (7,8-dihydropterin-6-yl)methyl diphosphate + AMP (EC 2.7.6.3)
   enzyme: 2-amino-4-hydroxy-6-hydroxymethyldihydropteridine diphosphokinase, encoded by Zm00001eb319990

Genes (6): Zm00001eb067370, Zm00001eb432940, Zm00001eb027530, Zm00001eb039720, Zm00001eb039830, Zm00001eb319990

The pathway described above is: 6-hydroxymethyl-dihydropterin diphosphate biosynthesis I

Identifier: PWY-6147
Pathway class: 6-Hydroxymethyl-Dihydropterin Diphosphate Biosynthesis
Evidence in the reference record: experimental

Summary (from the reference record of this pathway):
6-hydroxymethyl-dihydropterin diphosphate is the pterin precursor for the biosynthesis of several important cofactors, including tetrahydrofolate, methanopterin and sarcinapterin. This pterin is synthesized from GTP in a pathway that starts with GTP cyclohydrolase I, which converts GTP into 7,8-dihydroneopterin triphosphate. The triphosphate motif is removed by process that is still not completely understood, and the resulting 7,8-dihydro-D-neopterin is converted to 6-hydroxymethyl-7,8-dihydropterin by dihydroneopterin aldolase (FolB). In plants the pterin moiety is formed from GTP in the cytosol.
